Pathway: Lipoic acid metabolism - Acetobacter orientalis
KEGG pathway aot00785
Organism: Acetobacter orientalis (Prokaryotes > Bacteria > Alphaproteobacteria > Acetobacter)
Derived from the reference map by orthology, which does not show that the pathway is active here.
Class: Metabolism > Metabolism of cofactors and vitamins

[Pyruvate oxidation, pyruvate => acetyl-CoA (module M00307, complete in this genome)]
1. Pyruvate + Thiamin diphosphate => 2-(alpha-Hydroxyethyl)thiamine diphosphate. Pyruvate + Thiamin diphosphate <=> 2-(alpha-Hydroxyethyl)thiamine diphosphate + CO2 (R00014, EC 1.2.4.1). Catalysed by pyruvate dehydrogenase E1 component subunit alpha: AcetOri_orf00448; pyruvate dehydrogenase E1 component subunit beta: AcetOri_orf00447.
2. 2-(alpha-Hydroxyethyl)thiamine diphosphate + Enzyme N6-(lipoyl)lysine <=> [Dihydrolipoyllysine-residue acetyltransferase] S-acetyldihydrolipoyllysine + Thiamin diphosphate (R03270, EC 1.2.4.1). Catalysed by pyruvate dehydrogenase E1 component subunit alpha: AcetOri_orf00448; pyruvate dehydrogenase E1 component subunit beta: AcetOri_orf00447.
3. [Dihydrolipoyllysine-residue acetyltransferase] S-acetyldihydrolipoyllysine => Acetyl-CoA + Enzyme N6-(dihydrolipoyl)lysine. Acetyl-CoA + Enzyme N6-(dihydrolipoyl)lysine <=> CoA + [Dihydrolipoyllysine-residue acetyltransferase] S-acetyldihydrolipoyllysine (R02569, EC 2.3.1.12). Catalysed by pyruvate dehydrogenase E2 component (dihydrolipoyllysine-residue acetyltransferase): AcetOri_orf00446, AcetOri_orf04023.
* Alternative to steps 1-3: Pyruvate => Acetyl-CoA. Pyruvate + CoA + NAD+ <=> Acetyl-CoA + CO2 + NADH + H+ (R00209, EC 1.2.1.104). Catalysed by pyruvate dehydrogenase E1 component subunit alpha: AcetOri_orf00448; pyruvate dehydrogenase E1 component subunit beta: AcetOri_orf00447; dihydrolipoyl dehydrogenase: AcetOri_orf00445, AcetOri_orf01494; pyruvate dehydrogenase E2 component (dihydrolipoyllysine-residue acetyltransferase): AcetOri_orf00446, AcetOri_orf04023.
4. Enzyme N6-(dihydrolipoyl)lysine <=> Enzyme N6-(lipoyl)lysine. Enzyme N6-(dihydrolipoyl)lysine + NAD+ <=> Enzyme N6-(lipoyl)lysine + NADH + H+ (R07618, EC 1.8.1.4). Catalysed by dihydrolipoyl dehydrogenase: AcetOri_orf00445, AcetOri_orf01494.

[Glycine cleavage system (module M00621, complete in this genome)]
1. Glycine + Lipoylprotein <=> [Protein]-S8-aminomethyldihydrolipoyllysine + CO2 (R03425, EC 1.4.4.2). Catalysed by glycine cleavage system P protein (glycine dehydrogenase): AcetOri_orf03567.
2. [Protein]-S8-aminomethyldihydrolipoyllysine + Tetrahydrofolate <=> Dihydrolipoylprotein + 5,10-Methylenetetrahydrofolate + Ammonia (R04125, EC 2.1.2.10). Catalysed by glycine cleavage system T protein (aminomethyltransferase): AcetOri_orf03565.
3. Dihydrolipoylprotein <=> Lipoylprotein. Dihydrolipoylprotein + NAD+ <=> Lipoylprotein + NADH + H+ (R03815, EC 1.8.1.4). Catalysed by dihydrolipoyl dehydrogenase: AcetOri_orf00445, AcetOri_orf01494.
4. From the substrate of step 2: Glycine + Tetrahydrofolate => Ammonia + 5,10-Methylenetetrahydrofolate. Glycine + Tetrahydrofolate + NAD+ <=> 5,10-Methylenetetrahydrofolate + Ammonia + CO2 + NADH + H+ (R01221, EC 1.4.1.27). Catalysed by glycine cleavage system P protein (glycine dehydrogenase): AcetOri_orf03567; dihydrolipoyl dehydrogenase: AcetOri_orf00445, AcetOri_orf01494; glycine cleavage system T protein (aminomethyltransferase): AcetOri_orf03565; glycine cleavage system H protein: AcetOri_orf03566.

[Lipoic acid biosynthesis, plants and bacteria, octanoyl-ACP => dihydrolipoyl-E2/H (module M00881, complete in this genome)]
1. Octanoyl-[acp] => [Lipoyl-carrier protein E2]-N6-octanoyl-L-lysine. Reaction R12427. No gene is listed for this step.
2. [Lipoyl-carrier protein E2]-N6-octanoyl-L-lysine => Enzyme N6-(dihydrolipoyl)lysine. [Lipoyl-carrier protein E2]-N6-octanoyl-L-lysine + [Fe-S] cluster scaffold protein carrying a [4Fe-4S]2+ cluster + 2 S-Adenosyl-L-methionine + 2 Reduced [2Fe-2S] ferredoxin + 8 H+ <=> Enzyme N6-(dihydrolipoyl)lysine + [Fe-S] cluster scaffold protein + 2 Hydrogen sulfide + 4 Fe2+ + 2 L-Methionine + 2 5'-Deoxyadenosine + 2 Oxidized [2Fe-2S] ferredoxin (R12423, EC 2.8.1.8). Catalysed by lipoyl synthase: AcetOri_orf00443.
3. From the substrate of step 1: Octanoyl-[acp] => [Glycine cleavage system H]-N6-octanoyl-L-lysine. Reaction R12428. No gene is listed for this step.
4. [Glycine cleavage system H]-N6-octanoyl-L-lysine => Dihydrolipoylprotein. [Glycine cleavage system H]-N6-octanoyl-L-lysine + [Fe-S] cluster scaffold protein carrying a [4Fe-4S]2+ cluster + 2 S-Adenosyl-L-methionine + 2 Reduced [2Fe-2S] ferredoxin + 8 H+ <=> Dihydrolipoylprotein + [Fe-S] cluster scaffold protein + 2 Hydrogen sulfide + 4 Fe2+ + 2 L-Methionine + 2 5'-Deoxyadenosine + 2 Oxidized [2Fe-2S] ferredoxin (R12424, EC 2.8.1.8). Catalysed by lipoyl synthase: AcetOri_orf00443.

[Further reactions]
* 2-Oxoglutarate + Thiamin diphosphate => 3-Carboxy-1-hydroxypropyl-ThPP. 2-Oxoglutarate + Thiamin diphosphate <=> 3-Carboxy-1-hydroxypropyl-ThPP + CO2 (R00621, EC 1.2.4.2). Catalysed by 2-oxoglutarate dehydrogenase E1 component: AcetOri_orf01501.
* 3-Carboxy-1-hydroxypropyl-ThPP + Enzyme N6-(lipoyl)lysine <=> [Dihydrolipoyllysine-residue succinyltransferase] S-succinyldihydrolipoyllysine + Thiamin diphosphate (R03316, EC 1.2.4.2). Catalysed by 2-oxoglutarate dehydrogenase E1 component: AcetOri_orf01501.
* [Dihydrolipoyllysine-residue succinyltransferase] S-glutaryldihydrolipoyllysine => Enzyme N6-(dihydrolipoyl)lysine + Glutaryl-CoA. Glutaryl-CoA + Enzyme N6-(dihydrolipoyl)lysine <=> CoA + [Dihydrolipoyllysine-residue succinyltransferase] S-glutaryldihydrolipoyllysine (R02571, EC 2.3.1.61). Catalysed by 2-oxoglutarate dehydrogenase E2 component (dihydrolipoamide succinyltransferase): AcetOri_orf01496.
* [Dihydrolipoyllysine-residue succinyltransferase] S-succinyldihydrolipoyllysine => Succinyl-CoA + Enzyme N6-(dihydrolipoyl)lysine. Succinyl-CoA + Enzyme N6-(dihydrolipoyl)lysine <=> CoA + [Dihydrolipoyllysine-residue succinyltransferase] S-succinyldihydrolipoyllysine (R02570, EC 2.3.1.61). Catalysed by 2-oxoglutarate dehydrogenase E2 component (dihydrolipoamide succinyltransferase): AcetOri_orf01496.

[Other genes on the map]
* AcetOri_orf00288: lipoate--protein ligase

[Modules complete in this genome]
* Glycine cleavage system (M00621)
* Pyruvate oxidation, pyruvate => acetyl-CoA (M00307)
* Lipoic acid biosynthesis, plants and bacteria, octanoyl-ACP => dihydrolipoyl-E2/H (M00881)
